# Atrazine degradation - Gordonia mangrovi
KEGG pathway gmg00791
Organism: Gordonia mangrovi (Prokaryotes > Bacteria > Actinomycetota > Gordonia)
Genes are placed on KEGG's reference pathway by orthology. The organism may not use every step.
Class: Metabolism > Xenobiotics biodegradation and metabolism

## Reactions
Urea => CO2. Urea + H2O <=> CO2 + 2 Ammonia (R00131, EC 3.5.1.5). Catalysed by urease subunit alpha: NWF22_23340; urease subunit beta: NWF22_23345; urease subunit gamma: NWF22_23350.
Urea => Urea-1-carboxylate. ATP + Urea + HCO3- <=> ADP + Orthophosphate + Urea-1-carboxylate (R00774, EC 6.3.4.6). Catalysed by urea/guanidine carboxylase: NWF22_03955.
Urea-1-carboxylate => CO2. Urea-1-carboxylate + H2O <=> 2 CO2 + 2 Ammonia (R00005, EC 3.5.1.54). Catalysed by allophanate hydrolase: NWF22_00710, atzF (NWF22_03950).
Urea => HCO3-. Urea + 2 H2O <=> HCO3- + 2 Ammonia (R13420, EC 3.5.1.5). Catalysed by urease subunit alpha: NWF22_23340; urease subunit beta: NWF22_23345; urease subunit gamma: NWF22_23350.
ATP + Guanidine + HCO3- <=> ADP + Orthophosphate + Carboxyguanidine (R13626, EC 6.3.4.26). Catalysed by urea/guanidine carboxylase: NWF22_03955.
Carboxyguanidine + H2O <=> Urea-1-carboxylate + Ammonia (R13628, EC 3.5.1.140). Catalysed by carboxyguanidine deiminase: NWF22_03965; carboxyguanidine deiminase: NWF22_03960.
Triuret + H2O <=> 1-Carboxybiuret + Ammonia (R13636, EC 3.5.2.-). Catalysed by triuret hydrolase: NWF22_00705.
